Propanoate degradation in Brenneria corticis

Class: Organic acid metabolism. Proteins placed by automatic annotation (unreviewed entries).

Member: aconitate hydratase (EC 4.2.1.3); 2-methylisocitrate dehydratase (EC 4.2.1.99). Genes: acnB (DDT56_09235, A0A2U1U5V5)
  citrate = D-threo-isocitrate [RHEA:10336]
  (2S,3R)-3-hydroxybutane-1,2,3-tricarboxylate = 2-methyl-cis-aconitate + H2O [RHEA:17941]
